MapMan bin: RNA processing > organelle machinery > RNA modification > rRNA methylation
Species: Medicago truncatula
Database: MapMan bin assignment (PLAZA 5.0)
Identifier: 16.11.3.2
Parent bin: RNA processing > organelle machinery > RNA modification
Child terms with annotated genes: RNA processing > organelle machinery > RNA modification > rRNA methylation > rRNA methyltransferase (CMAL) (1)

RNA processing > organelle machinery > RNA modification > rRNA methylation > rRNA methyltransferase (CMAL) (1):
- Medtr1g010070
